# Sulfur metabolism - Cyanobacterium endosymbiont of Rhopalodia gibberula
KEGG pathway cer00920
Organism: Cyanobacterium endosymbiont of Rhopalodia gibberula (Prokaryotes > Bacteria > Cyanobacteriota > unclassified Cyanobacteria)
The steps and any description are KEGG's general ones. This genome's genes are matched to them by orthology.
Class: Metabolism > Energy metabolism

## Assimilatory sulfate reduction, sulfate => H2S (module M00176, complete in this genome)
Step 1: Sulfate <=> Adenylyl sulfate. ATP + Sulfate <=> Diphosphate + Adenylyl sulfate (R00529, EC 2.7.7.4). Catalysed by sulfate adenylyltransferase: sat (RGRSB_0339).
Step 2: Adenylyl sulfate => 3'-Phosphoadenylyl sulfate. ATP + Adenylyl sulfate <=> ADP + 3'-Phosphoadenylyl sulfate (R00509, EC 2.7.1.25). Catalysed by adenylylsulfate kinase: cysC (RGRSB_0127).
Step 3: 3'-Phosphoadenylyl sulfate => Sulfite. Thioredoxin + 3'-Phosphoadenylyl sulfate <=> Thioredoxin disulfide + Sulfite + Adenosine 3',5'-bisphosphate (R02021, EC 1.8.4.8). Catalysed by phosphoadenosine phosphosulfate reductase: cysH (RGRSB_0493).
Step 4: Sulfite <=> Hydrogen sulfide. Hydrogen sulfide + 6 Oxidized ferredoxin + 3 H2O <=> Sulfite + 6 Reduced ferredoxin + 6 H+ (R00859, EC 1.8.7.1). Catalysed by sulfite reductase (ferredoxin): sir (RGRSB_1049).

## Cysteine biosynthesis, serine => cysteine (module M00021, complete in this genome)
Step 1: L-Serine => O-Acetyl-L-serine. L-Serine + Acetyl-CoA <=> O-Acetyl-L-serine + CoA (R00586, EC 2.3.1.30). Catalysed by serine O-acetyltransferase: cysE2 (RGRSB_1538), cysE1 (RGRSB_1124).
Step 2: O-Acetyl-L-serine + Hydrogen sulfide => L-Cysteine. O-Acetyl-L-serine + Hydrogen sulfide <=> L-Cysteine + Acetate (R00897, EC 2.5.1.47). Catalysed by cysteine synthase: RGRSB_1628, cysK (RGRSB_0435).

## Further reactions
  Sulfate <=> Adenylyl sulfate. ADP + Sulfate <=> Orthophosphate + Adenylyl sulfate (R00530, EC 2.7.7.5). Catalysed by sulfate adenylyltransferase (ADP) / ATP adenylyltransferase: RGRSB_1866.
  3'-Phosphoadenylyl sulfate => Adenylyl sulfate. 3'-Phosphoadenylyl sulfate + H2O <=> Adenylyl sulfate + Orthophosphate (R00508, EC 3.1.3.7). Catalysed by 3'(2'), 5'-bisphosphate nucleotidase: cysQ (RGRSB_0404).
  S-Sulfanylglutathione => Sulfite. S-Sulfanylglutathione + Oxygen + H2O <=> Glutathione + Sulfite (R08678, EC 1.13.11.18). Catalysed by sulfur dioxygenase: RGRSB_1914.

## Modules complete in this genome
  Cysteine biosynthesis, serine => cysteine (M00021)
  Assimilatory sulfate reduction, sulfate => H2S (M00176)
